# LOC_Os03g64260 targets (part 2 of 2)

Organism: Oryza sativa Japonica Group
Source: PlantRegMap
Method: promoter motif matches that lie in conserved elements or pass the FunTFBS conservation filter

Targets with a motif in a conserved element, continued:
LOC_Os01g55740, LOC_Os01g53940, LOC_Os06g13020, LOC_Os01g42960, LOC_Os01g47190, LOC_Os05g45910, LOC_Os09g38400, LOC_Os05g19280, LOC_Os05g32730, LOC_Os02g36540, LOC_Os08g09110, LOC_Os03g02540, LOC_Os09g16070, LOC_Os02g58410, LOC_Os08g34960, LOC_Os03g57490, LOC_Os07g32440, LOC_Os05g25560, LOC_Os02g39180, LOC_Os11g11340, LOC_Os02g33850, LOC_Os06g07060, LOC_Os01g42800, LOC_Os02g52460, LOC_Os07g16150,
LOC_Os08g09320, LOC_Os06g40790, LOC_Os08g41740, LOC_Os10g42170, LOC_Os05g01230, LOC_Os09g32240, LOC_Os07g47530, LOC_Os09g21040, LOC_Os04g55610, LOC_Os03g22060, LOC_Os03g55450, LOC_Os04g52130, LOC_Os03g07110, LOC_Os01g64690, LOC_Os02g06300, LOC_Os03g38800, LOC_Os06g22130, LOC_Os04g43580, LOC_Os06g14750, LOC_Os03g18020, LOC_Os05g06790, LOC_Os09g32440, LOC_Os08g23460, LOC_Os04g04320, LOC_Os09g38500,
LOC_Os06g08320, LOC_Os03g21480, LOC_Os03g24300, LOC_Os02g51740, LOC_Os02g33720, LOC_Os06g11710, LOC_Os02g50400, LOC_Os09g25040, LOC_Os02g21685, LOC_Os02g07630, LOC_Os02g37050, LOC_Os01g31570, LOC_Os03g13030, LOC_Os01g64880, LOC_Os04g46190, LOC_Os03g13810, LOC_Os01g20800, LOC_Os12g03190, LOC_Os11g04060, LOC_Os02g50620, LOC_Os05g05260, LOC_Os12g05394, LOC_Os02g46420, LOC_Os02g51700, LOC_Os02g44102,
LOC_Os05g06310, LOC_Os05g46430, LOC_Os02g48720, LOC_Os07g09710, LOC_Os05g50480, LOC_Os02g16790, LOC_Os03g62160, LOC_Os09g36950, LOC_Os02g04970, LOC_Os07g36200, LOC_Os09g32800, LOC_Os02g56760, LOC_Os07g37680, LOC_Os01g74190, LOC_Os03g44880, LOC_Os01g14130, LOC_Os04g46380, LOC_Os09g36735, LOC_Os02g56219, LOC_Os09g25950, LOC_Os04g35200, LOC_Os01g27530, LOC_Os08g08420, LOC_Os02g49270, LOC_Os03g57090,
LOC_Os06g33170, LOC_Os06g47830, LOC_Os05g02730, LOC_Os08g41810, LOC_Os03g02400, LOC_Os07g14630, LOC_Os02g13770, LOC_Os04g51680, LOC_Os09g24560, LOC_Os03g21800, LOC_Os06g38130, LOC_Os01g47780, LOC_Os04g38480, LOC_Os06g41520, LOC_Os07g42800, LOC_Os12g41620, LOC_Os01g60180, LOC_Os08g25380, LOC_Os09g31280, LOC_Os06g07160, LOC_Os02g54780, LOC_Os09g34214, LOC_Os01g07590, LOC_Os08g44240, LOC_Os03g26080,
LOC_Os12g40180, LOC_Os05g46280, LOC_Os09g21780, LOC_Os03g20350, LOC_Os06g12070, LOC_Os10g38040, LOC_Os06g42824, LOC_Os02g01930, LOC_Os07g30800, LOC_Os07g41564, LOC_Os01g57900, LOC_Os02g04480, LOC_Os05g45280, LOC_Os03g24290, LOC_Os01g58470, LOC_Os02g50320, LOC_Os03g50010, LOC_Os10g06600, LOC_Os04g43030, LOC_Os03g46650, LOC_Os01g09560, LOC_Os07g31430, LOC_Os01g60780, LOC_Os02g07060, LOC_Os06g22140,
LOC_Os09g28560, LOC_Os05g41910, LOC_Os01g16340, ChrUn.fgenesh.gene.27, LOC_Os02g46710, LOC_Os05g31160, LOC_Os02g02880, LOC_Os11g35610, LOC_Os01g37850, LOC_Os05g07000, LOC_Os08g27140, LOC_Os06g45220, LOC_Os06g42210, LOC_Os04g40900, LOC_Os03g22070, LOC_Os02g34570, LOC_Os07g03160, LOC_Os01g52880, LOC_Os04g38990, LOC_Os05g41580, LOC_Os07g02130, LOC_Os04g37790, LOC_Os09g01620, LOC_Os07g46750, LOC_Os04g28180,
LOC_Os01g54020, LOC_Os02g53260, LOC_Os06g45770, LOC_Os01g54600, LOC_Os07g31720, LOC_Os11g01410, LOC_Os03g19040, LOC_Os01g66000, LOC_Os03g17084, LOC_Os07g42324, LOC_Os07g03499, LOC_Os05g01190, LOC_Os06g41060, LOC_Os03g51840, LOC_Os11g04710, LOC_Os07g48570, LOC_Os02g43810, LOC_Os04g40850, LOC_Os05g22970, LOC_Os06g14406, LOC_Os05g25930, LOC_Os12g01940, LOC_Os07g47300, LOC_Os01g08970, LOC_Os08g28200,
LOC_Os09g31522, LOC_Os01g05090, LOC_Os03g26960, LOC_Os06g21480, LOC_Os10g39060, LOC_Os03g07910, LOC_Os08g17610, LOC_Os03g42480, LOC_Os02g51720, LOC_Os05g36360, LOC_Os09g35960, LOC_Os07g43310, LOC_Os10g40410, LOC_Os02g39370, LOC_Os10g39110, LOC_Os03g54890, LOC_Os10g28330, LOC_Os01g62820, LOC_Os01g59520, LOC_Os01g40600, LOC_Os07g06460, LOC_Os09g32976, LOC_Os04g33710, LOC_Os01g12560, LOC_Os01g08790,
LOC_Os08g34750, LOC_Os06g46540, LOC_Os01g51620, LOC_Os09g38540, LOC_Os11g10060, LOC_Os10g26700, LOC_Os01g25110, LOC_Os02g15370, LOC_Os07g41260, LOC_Os06g47350, LOC_Os02g57500, LOC_Os08g37940, LOC_Os02g10110, LOC_Os03g24430, LOC_Os03g62480, LOC_Os02g18620, LOC_Os03g03610, LOC_Os05g13650, LOC_Os11g37070, LOC_Os10g30860, LOC_Os09g09450, LOC_Os04g52300, LOC_Os05g03430, LOC_Os04g52800, LOC_Os01g73410,
LOC_Os03g38930, LOC_Os08g08220, LOC_Os02g07770, LOC_Os01g58750, LOC_Os12g13900, LOC_Os11g06030, LOC_Os05g49260, LOC_Os01g16100, LOC_Os06g50154, LOC_Os01g70100, LOC_Os01g07000, LOC_Os05g04940, LOC_Os03g27290, LOC_Os01g09460, LOC_Os05g43680, LOC_Os04g41280, LOC_Os06g09830, LOC_Os07g08160, LOC_Os02g57800, LOC_Os10g42080, LOC_Os05g38190, LOC_Os10g41360, LOC_Os06g15390, LOC_Os04g37690, LOC_Os10g08930,
LOC_Os01g32964, LOC_Os06g49070, LOC_Os12g07830, LOC_Os07g38850, LOC_Os06g44980, LOC_Os04g20930, LOC_Os01g36390, LOC_Os12g31640, LOC_Os04g19850, LOC_Os01g01110, LOC_Os10g30750, LOC_Os03g42440, LOC_Os12g08150, LOC_Os01g54340, LOC_Os03g18630, LOC_Os07g03260, LOC_Os02g43480, LOC_Os01g53240, LOC_Os02g55260, LOC_Os06g06480, LOC_Os04g39220, LOC_Os12g37400, LOC_Os05g47870, LOC_Os08g23730, LOC_Os01g17030,
LOC_Os10g26070, LOC_Os03g46440, LOC_Os11g19690, LOC_Os03g56620, LOC_Os12g35580, LOC_Os11g31110, LOC_Os08g37380, LOC_Os02g14929, LOC_Os03g53770, LOC_Os02g33610, LOC_Os05g05500, LOC_Os10g13800, LOC_Os03g25820, LOC_Os07g27930, LOC_Os05g48360, LOC_Os02g16500, LOC_Os10g31070, LOC_Os03g04260, LOC_Os01g55730, LOC_Os01g31810, LOC_Os07g44050, LOC_Os01g59630, LOC_Os02g54580, LOC_Os03g02890, LOC_Os07g45360,
LOC_Os11g05980, LOC_Os03g17600, LOC_Os02g50000, LOC_Os12g41715, LOC_Os06g11640, LOC_Os05g01920, LOC_Os06g44100, LOC_Os06g45060, LOC_Os02g07840, LOC_Os11g38160, LOC_Os05g08570, LOC_Os09g12730, LOC_Os02g57020, LOC_Os10g30870, LOC_Os10g03430, LOC_Os02g19850, LOC_Os03g29540, LOC_Os01g08150, LOC_Os01g61680, LOC_Os12g30560, LOC_Os07g42170, LOC_Os05g38390, LOC_Os03g61130, LOC_Os03g45800, LOC_Os01g08300,
LOC_Os01g22990, LOC_Os11g03660, LOC_Os02g33860, LOC_Os11g01880, LOC_Os03g60130, LOC_Os06g48660, LOC_Os01g42740, LOC_Os09g11300, LOC_Os03g59670, LOC_Os04g11956, LOC_Os01g50430, LOC_Os06g41050, LOC_Os04g41780, LOC_Os06g50170, LOC_Os02g44670, LOC_Os04g47830, LOC_Os06g04600, LOC_Os01g60660, LOC_Os03g52620, LOC_Os04g46110, LOC_Os05g12481, LOC_Os01g67550, LOC_Os12g10200, LOC_Os09g36820, LOC_Os09g28810,
LOC_Os05g38500, LOC_Os06g07620, LOC_Os01g36840, LOC_Os07g25360, LOC_Os02g35110, LOC_Os01g56140, LOC_Os02g58590, LOC_Os01g72890, LOC_Os03g46200, LOC_Os06g09240, LOC_Os03g62650, LOC_Os11g09140, LOC_Os03g37460, LOC_Os09g30486, LOC_Os03g17440, LOC_Os06g39470, LOC_Os05g07270, LOC_Os06g38950, LOC_Os01g70690, LOC_Os12g16320, LOC_Os02g51100, LOC_Os01g42490, LOC_Os02g07740, LOC_Os10g42860, LOC_Os04g09450,
LOC_Os02g06880, LOC_Os03g22180, LOC_Os02g48094, LOC_Os09g29800, LOC_Os01g10320, LOC_Os02g58500, LOC_Os12g02880, LOC_Os01g63950, LOC_Os01g12460, LOC_Os11g20554, LOC_Os07g02540, LOC_Os01g46950, LOC_Os06g37070, LOC_Os04g04030, LOC_Os07g37220, LOC_Os05g33050, LOC_Os08g21660, LOC_Os12g01180, LOC_Os09g32430, LOC_Os01g12464, LOC_Os02g44200, LOC_Os03g49485, LOC_Os10g42540, LOC_Os01g72980, LOC_Os11g37990,
LOC_Os05g47630, LOC_Os08g28750, LOC_Os09g36250, LOC_Os02g14590, LOC_Os04g51360, LOC_Os01g21990, LOC_Os07g42950, LOC_Os03g33570, LOC_Os07g36830, LOC_Os06g12660, LOC_Os08g07020, LOC_Os02g53450, LOC_Os09g15389, LOC_Os01g64900, LOC_Os03g21520, LOC_Os03g62420, LOC_Os03g03700, LOC_Os02g33830, LOC_Os06g49505, LOC_Os07g35720, LOC_Os03g05720, LOC_Os03g07340, LOC_Os11g13420, LOC_Os03g42070, LOC_Os12g44160,
LOC_Os08g31700, LOC_Os02g57050, LOC_Os01g36930, LOC_Os03g27880, LOC_Os10g34470, LOC_Os02g41780, LOC_Os12g17550, LOC_Os08g02590, LOC_Os03g25380, LOC_Os05g51080, LOC_Os01g57630, LOC_Os01g26100, LOC_Os03g03420, LOC_Os03g31340, LOC_Os03g63650, LOC_Os11g07070, LOC_Os02g11950, LOC_Os10g34430, LOC_Os01g61830, LOC_Os06g49290, LOC_Os12g42360, LOC_Os04g43050, LOC_Os01g10940, LOC_Os04g14370, LOC_Os09g31482,
LOC_Os02g09540, LOC_Os01g65750, LOC_Os06g20354, LOC_Os04g01520, LOC_Os03g19030, LOC_Os02g01740, LOC_Os07g33470, LOC_Os02g55950, LOC_Os10g25200, LOC_Os01g12140, LOC_Os08g41000, LOC_Os01g05010, LOC_Os08g01859, LOC_Os03g63670, LOC_Os03g11130, LOC_Os01g64380, LOC_Os05g11460, LOC_Os10g35190, LOC_Os03g57300, LOC_Os12g01750, LOC_Os07g46600, LOC_Os08g43040, LOC_Os03g46052, LOC_Os04g17120, LOC_Os07g33100,
LOC_Os01g59740, LOC_Os12g31380, LOC_Os05g06840, LOC_Os02g44280, LOC_Os03g08940, LOC_Os03g51000, LOC_Os06g05350, LOC_Os08g09180, LOC_Os02g02390, LOC_Os03g31000, LOC_Os01g14960, LOC_Os08g11320, LOC_Os03g36944, LOC_Os12g13150, LOC_Os09g26670, LOC_Os01g51230, LOC_Os05g50910, LOC_Os11g05970, LOC_Os03g50090, LOC_Os02g57210, LOC_Os12g01400, LOC_Os09g36890, LOC_Os01g68320, LOC_Os06g47690, LOC_Os04g32590,
LOC_Os07g38540, LOC_Os01g03070, LOC_Os02g54710, LOC_Os08g38910, LOC_Os03g57680, LOC_Os02g09530, LOC_Os05g45560, LOC_Os01g63160, LOC_Os02g11020, LOC_Os01g09384, LOC_Os06g46434, LOC_Os02g03880, LOC_Os10g36340, LOC_Os02g10380, LOC_Os07g44560, LOC_Os08g08740, LOC_Os02g04170, LOC_Os12g34340, LOC_Os02g21660, LOC_Os04g36600, LOC_Os02g35530, LOC_Os05g30790, LOC_Os08g35060, LOC_Os04g41310, LOC_Os03g02410,
LOC_Os01g58510, LOC_Os04g21470, LOC_Os01g61210, LOC_Os02g33460, LOC_Os07g41570, LOC_Os12g29350, LOC_Os04g42880, LOC_Os03g63410, LOC_Os06g08250, LOC_Os06g47270, LOC_Os01g16910, LOC_Os01g12270, LOC_Os03g21810, LOC_Os02g15360, LOC_Os07g27650, LOC_Os08g17680, LOC_Os01g12940, LOC_Os09g25640, LOC_Os07g05210, LOC_Os05g07620, LOC_Os03g49524, LOC_Os11g06040, LOC_Os12g43590, LOC_Os05g39220, LOC_Os04g41020,
LOC_Os02g57340, LOC_Os12g03270, LOC_Os12g18140, LOC_Os03g43410, LOC_Os05g40740, LOC_Os01g29409, LOC_Os09g37949, LOC_Os01g55720, LOC_Os01g18790, LOC_Os02g39950, LOC_Os07g03418, LOC_Os01g16230, LOC_Os06g49490, LOC_Os07g43900, LOC_Os09g36080, LOC_Os05g11700, LOC_Os01g56670, LOC_Os02g49960, LOC_Os03g60360, LOC_Os05g45270, LOC_Os11g10740, LOC_Os05g40030, LOC_Os03g06670, LOC_Os04g58780, LOC_Os03g18690,
LOC_Os03g15120, LOC_Os05g09360, LOC_Os10g17470, LOC_Os12g18130, LOC_Os04g49500, LOC_Os04g51900, LOC_Os01g03020, LOC_Os01g50032, LOC_Os07g44190, LOC_Os03g19720, LOC_Os02g48280, LOC_Os05g51820, LOC_Os10g37670, LOC_Os06g34910, LOC_Os07g12650, LOC_Os08g33920, LOC_Os01g68710, LOC_Os08g41420, LOC_Os08g06330, LOC_Os03g13190, LOC_Os03g07070, LOC_Os01g67210, LOC_Os02g49810, LOC_Os03g43000, LOC_Os07g44360,
LOC_Os01g56420, LOC_Os04g43922, LOC_Os06g10420, LOC_Os01g65200, LOC_Os02g03760, LOC_Os01g59510, LOC_Os06g06740, LOC_Os06g35900, LOC_Os05g11810, LOC_Os06g37190, LOC_Os07g46770, LOC_Os04g54850, LOC_Os04g50760, LOC_Os03g50420, LOC_Os12g30620, LOC_Os03g30670, LOC_Os10g36880, LOC_Os03g07234, LOC_Os03g56300, LOC_Os03g62690, LOC_Os10g26650, LOC_Os09g31060, LOC_Os01g11980, LOC_Os05g38820, LOC_Os01g56990,
LOC_Os04g58130, LOC_Os03g11960, LOC_Os06g17880, LOC_Os03g53780, LOC_Os08g37310, LOC_Os09g32250, LOC_Os02g17650, LOC_Os04g35660, LOC_Os01g48770, LOC_Os04g42280, LOC_Os09g31050, LOC_Os04g38250, LOC_Os06g39660, LOC_Os05g06110, LOC_Os07g38900, LOC_Os05g41640, LOC_Os09g25945, LOC_Os09g15810, LOC_Os05g31480, LOC_Os03g38260, LOC_Os08g08230, LOC_Os08g16840, LOC_Os01g59060, LOC_Os07g46570, LOC_Os04g56910,
LOC_Os02g49460, LOC_Os05g41120, LOC_Os09g39550, LOC_Os01g67720, LOC_Os05g23430, LOC_Os07g09530, LOC_Os11g06930, LOC_Os07g02460, LOC_Os02g25580, LOC_Os02g56770, LOC_Os03g60400, LOC_Os10g17740, LOC_Os02g04110, LOC_Os03g44820, LOC_Os03g11220, LOC_Os06g02480, LOC_Os09g27980, LOC_Os12g09610, LOC_Os04g38750, LOC_Os09g21670, LOC_Os01g60190, LOC_Os02g50760, LOC_Os01g39134, LOC_Os12g21490, LOC_Os11g03450,
LOC_Os02g37010, LOC_Os01g70430, LOC_Os08g11310, LOC_Os09g36510, LOC_Os03g52400, LOC_Os12g24240, LOC_Os01g63910, LOC_Os01g14830, LOC_Os10g34990, LOC_Os12g16640, LOC_Os06g30920, LOC_Os03g59540, LOC_Os04g31804, LOC_Os01g66240, LOC_Os11g13940, LOC_Os01g53060, LOC_Os09g20020, LOC_Os05g13530, LOC_Os07g25420, LOC_Os05g05560, LOC_Os02g03030, LOC_Os10g34370, LOC_Os03g49350, LOC_Os11g32200, LOC_Os09g34130,
LOC_Os06g45370, LOC_Os01g09510, LOC_Os01g55090, LOC_Os01g16600, LOC_Os12g10690, LOC_Os07g33630, LOC_Os12g01480, LOC_Os05g51810, LOC_Os03g18410, LOC_Os01g66230, LOC_Os07g37560, LOC_Os01g09750, LOC_Os07g47710, LOC_Os03g30800, LOC_Os07g30010, LOC_Os06g49520, LOC_Os01g56590, LOC_Os02g55140, LOC_Os08g02400, LOC_Os12g42120, LOC_Os04g16670, LOC_Os11g17040, LOC_Os03g50300, LOC_Os03g01960, LOC_Os06g09930,
LOC_Os11g37080, LOC_Os03g09920, LOC_Os07g02960, LOC_Os09g35690, LOC_Os06g36160, LOC_Os06g08760, LOC_Os06g30020, LOC_Os02g03440, LOC_Os03g02970, LOC_Os04g14510, LOC_Os02g03730, LOC_Os06g42280, LOC_Os04g21360, LOC_Os07g10660, LOC_Os03g19400, LOC_Os05g32190, LOC_Os08g37250, LOC_Os06g43060, LOC_Os07g41330, LOC_Os02g54690, LOC_Os08g32720, LOC_Os01g42710, LOC_Os11g34200, LOC_Os07g38160, LOC_Os08g31180,
LOC_Os11g40140, LOC_Os04g39050, LOC_Os01g12480, LOC_Os09g36900, LOC_Os03g57100, LOC_Os05g03160, LOC_Os08g05140, LOC_Os06g43690, LOC_Os03g10460, LOC_Os05g46090, LOC_Os03g37730, LOC_Os07g09590, LOC_Os03g15270, LOC_Os10g23840, LOC_Os02g03580, LOC_Os07g13590, LOC_Os11g47130, LOC_Os02g31980, LOC_Os03g08850, LOC_Os01g55220, LOC_Os04g42870, LOC_Os01g64720, LOC_Os12g05370, LOC_Os01g54030, LOC_Os07g31340,
LOC_Os01g27880, LOC_Os11g05120, LOC_Os04g32300, LOC_Os02g02350, LOC_Os09g20670, LOC_Os10g25210, LOC_Os07g08180, LOC_Os01g61580, LOC_Os10g07420, LOC_Os04g50730, LOC_Os03g22690, LOC_Os12g37720, LOC_Os03g05800, LOC_Os03g53890, LOC_Os02g09690, LOC_Os03g38990, LOC_Os04g43164, LOC_Os02g13670, LOC_Os06g42430, LOC_Os02g03250, LOC_Os05g38720, LOC_Os06g08500, LOC_Os02g43600, LOC_Os09g34860, LOC_Os03g58590,
LOC_Os04g50660, LOC_Os01g43510, LOC_Os11g01390, LOC_Os04g47280, LOC_Os09g24670, LOC_Os04g04310, LOC_Os03g57190, LOC_Os04g40750, LOC_Os03g64370, LOC_Os09g20530, LOC_Os05g34770, LOC_Os06g06420, LOC_Os08g41350, LOC_Os02g01560, LOC_Os01g69890, LOC_Os03g08820, LOC_Os07g40930, LOC_Os08g07830, LOC_Os02g49680, LOC_Os03g02730, LOC_Os10g41190, LOC_Os05g48290, LOC_Os01g57370, LOC_Os06g41990, LOC_Os09g36590,
LOC_Os02g42200, LOC_Os03g13760, LOC_Os05g46260, LOC_Os03g21710, LOC_Os06g41980, LOC_Os06g09840, LOC_Os06g51500, LOC_Os11g03530, LOC_Os02g44900, LOC_Os07g37640, LOC_Os08g35130, LOC_Os01g59090, LOC_Os01g73110, LOC_Os03g44720, LOC_Os04g38930, LOC_Os11g18890, LOC_Os07g48790, LOC_Os07g05580, LOC_Os03g63554, LOC_Os03g63090, LOC_Os06g45800, LOC_Os03g14530, LOC_Os04g44810, LOC_Os11g25100, LOC_Os03g10770,
LOC_Os03g19580, LOC_Os03g60950, LOC_Os06g49530, LOC_Os01g10790, LOC_Os02g12600, LOC_Os03g06370, LOC_Os10g31900, LOC_Os02g43010, LOC_Os06g45660, LOC_Os04g44710, LOC_Os04g24410, LOC_Os02g57330, LOC_Os01g10780, LOC_Os11g03410, LOC_Os02g24930, LOC_Os02g04270, LOC_Os01g10490, LOC_Os04g58830, LOC_Os07g07320, LOC_Os03g46190, LOC_Os02g47140, LOC_Os05g41530, LOC_Os05g32270, LOC_Os01g56910, LOC_Os07g05680,
LOC_Os11g42290, LOC_Os04g51130, LOC_Os06g22070, LOC_Os07g47370, LOC_Os02g02360, LOC_Os09g04670, LOC_Os03g14915, LOC_Os10g32820, LOC_Os08g29200, LOC_Os06g22120, LOC_Os05g46040, LOC_Os01g72220, LOC_Os12g37730, LOC_Os03g59350, LOC_Os02g03540, LOC_Os01g51190, LOC_Os02g09890, LOC_Os02g35150, LOC_Os05g29676, LOC_Os02g05050, LOC_Os10g36229, LOC_Os02g47040, LOC_Os04g52074, LOC_Os03g08730, LOC_Os01g37800,
LOC_Os04g04300, LOC_Os01g47100, LOC_Os03g55540, LOC_Os07g39530, LOC_Os04g19700, LOC_Os01g55900, LOC_Os03g64080, LOC_Os04g43690, LOC_Os07g23680, LOC_Os04g53380, LOC_Os06g06730, LOC_Os05g42120, LOC_Os03g24640, LOC_Os03g30770, LOC_Os09g32025, LOC_Os09g28530, LOC_Os05g36900, LOC_Os02g55940, LOC_Os03g07590, LOC_Os09g25590, LOC_Os09g31140, LOC_Os11g46300, LOC_Os06g49050, LOC_Os05g04210, LOC_Os08g42170,
LOC_Os06g36170, LOC_Os03g08030, LOC_Os04g52420, LOC_Os08g38160, LOC_Os04g30780, LOC_Os02g48670, LOC_Os06g44650, LOC_Os06g44870, LOC_Os01g65810, LOC_Os11g25030, LOC_Os10g01540, LOC_Os03g61560, LOC_Os04g36770, LOC_Os07g35290, LOC_Os04g52580, LOC_Os04g35090, LOC_Os02g53340, LOC_Os04g57150, LOC_Os09g22550, LOC_Os03g52280, LOC_Os12g23520, LOC_Os03g27340, LOC_Os09g29420, LOC_Os05g15260, LOC_Os01g43260,
LOC_Os10g19190, LOC_Os12g24250, LOC_Os12g34330, LOC_Os01g65330, LOC_Os10g42950, LOC_Os03g26000, LOC_Os03g27770, LOC_Os06g40600, LOC_Os09g25314, LOC_Os01g73590, LOC_Os01g17000, LOC_Os10g33980, LOC_Os03g40070, LOC_Os05g46270, LOC_Os04g44780, LOC_Os01g70330, LOC_Os03g43350, LOC_Os01g58080, LOC_Os12g41020, LOC_Os04g01290, LOC_Os04g56710, LOC_Os01g07080, LOC_Os12g05620, LOC_Os12g33580, LOC_Os01g21860,
LOC_Os01g57460, LOC_Os02g33140, LOC_Os09g31990, LOC_Os05g23600, LOC_Os05g11980, LOC_Os12g34840, LOC_Os11g42420, LOC_Os08g05530, LOC_Os05g44020, LOC_Os08g40030, LOC_Os08g03380, LOC_Os05g10330, LOC_Os03g49200, LOC_Os02g46700, LOC_Os07g38150, LOC_Os06g13060, LOC_Os12g32820, LOC_Os02g03930, LOC_Os05g44350, LOC_Os05g03150, LOC_Os03g43910, LOC_Os05g40180, LOC_Os02g53440, LOC_Os03g20560, LOC_Os06g12530,
LOC_Os02g08400, LOC_Os08g38350, LOC_Os01g54870, LOC_Os03g59310, LOC_Os01g17160, LOC_Os04g47640, LOC_Os02g13900, LOC_Os09g32190, LOC_Os04g32120, LOC_Os11g47860, LOC_Os07g36600, LOC_Os03g55330, LOC_Os01g10010, LOC_Os07g07490, LOC_Os04g51960, LOC_Os07g06890, LOC_Os03g03480, LOC_Os07g12640, LOC_Os11g33330, LOC_Os03g52430, LOC_Os02g08370, LOC_Os03g58900, LOC_Os08g41840, LOC_Os01g07350, LOC_Os01g60860,
LOC_Os11g34750, LOC_Os03g48520, LOC_Os03g52870, LOC_Os03g49450, LOC_Os11g11520, LOC_Os02g48470, LOC_Os03g60910, LOC_Os10g10500, LOC_Os12g01690, LOC_Os06g05750, LOC_Os01g06000, LOC_Os09g12600, LOC_Os12g37419, LOC_Os11g01180, LOC_Os12g43520, LOC_Os01g71980, LOC_Os01g48810, LOC_Os06g12680, LOC_Os04g53170, LOC_Os02g57780, LOC_Os12g04000, LOC_Os06g05910, LOC_Os09g21250, LOC_Os02g12290, LOC_Os07g45300,
LOC_Os04g38000, LOC_Os06g15995, LOC_Os07g06450, LOC_Os06g49870, LOC_Os02g25700, LOC_Os06g20050, LOC_Os11g45250, LOC_Os04g32760, LOC_Os01g53160, LOC_Os03g43420, LOC_Os04g33280, LOC_Os06g46754, LOC_Os03g19375, LOC_Os09g25600, LOC_Os06g47834, LOC_Os02g27769, LOC_Os06g43850, LOC_Os03g56190, LOC_Os10g34030, LOC_Os09g39810, LOC_Os07g44940, LOC_Os01g09500, LOC_Os08g14220, LOC_Os10g32920, LOC_Os08g37630,
LOC_Os02g39730, LOC_Os05g25030, LOC_Os12g09280, LOC_Os03g05040, LOC_Os06g20030, LOC_Os03g08690, LOC_Os07g44570, LOC_Os02g06400, LOC_Os05g23440, LOC_Os08g34130, LOC_Os10g33770, LOC_Os07g18050, LOC_Os10g08850, LOC_Os12g07810, LOC_Os03g55340, LOC_Os08g42950, LOC_Os01g14660, LOC_Os06g30390, LOC_Os01g32710, LOC_Os02g02950, LOC_Os08g25390, LOC_Os11g32280, LOC_Os05g33590, LOC_Os09g36230, LOC_Os10g42100,
LOC_Os08g34910, LOC_Os01g50060, LOC_Os08g06240, LOC_Os07g41710, LOC_Os03g38520, LOC_Os02g13290, LOC_Os01g61690, LOC_Os12g38630, LOC_Os10g32860, LOC_Os05g03550, LOC_Os07g02140, LOC_Os04g53612, LOC_Os04g52560, LOC_Os04g51770, LOC_Os05g03620, LOC_Os05g49790, LOC_Os03g55140, LOC_Os07g34740, LOC_Os03g51200, LOC_Os08g44960, LOC_Os01g09310, LOC_Os03g63550, LOC_Os09g04490, LOC_Os11g01594, LOC_Os03g56670,
LOC_Os12g09290, LOC_Os01g40050, LOC_Os02g04610, LOC_Os02g36860, LOC_Os09g27850, LOC_Os02g04260, LOC_Os04g33840, LOC_Os12g29670, LOC_Os01g62570, LOC_Os10g26410, LOC_Os05g39800, LOC_Os05g41780, LOC_Os09g26760, LOC_Os01g56640, LOC_Os08g05770, LOC_Os06g08110, LOC_Os03g26791, LOC_Os03g54930, LOC_Os03g53920, LOC_Os02g01760, LOC_Os04g22060, LOC_Os05g34040, LOC_Os05g42230, LOC_Os04g48330, LOC_Os03g64350,
LOC_Os01g16900, LOC_Os07g40790, LOC_Os11g06780, LOC_Os03g63580, LOC_Os02g01230, LOC_Os02g17850, LOC_Os01g59160, LOC_Os03g07370, LOC_Os08g10649, LOC_Os03g25140, LOC_Os06g05080, LOC_Os06g43140, LOC_Os01g51170, LOC_Os07g01200, LOC_Os03g60930, LOC_Os04g56640, LOC_Os08g26544, LOC_Os03g21530, LOC_Os04g20610, LOC_Os03g05450, LOC_Os04g51700, LOC_Os10g26670, LOC_Os07g47350, LOC_Os04g25960, LOC_Os10g34071,
LOC_Os04g38280, LOC_Os07g47650, LOC_Os03g18500, LOC_Os12g42650, LOC_Os01g61330, LOC_Os08g02450, LOC_Os03g09220, LOC_Os02g15760, LOC_Os01g60650, LOC_Os03g36960, LOC_Os08g05560, LOC_Os02g24720, LOC_Os10g39710, LOC_Os08g33030, LOC_Os08g38610, LOC_Os05g05220, LOC_Os10g35950, LOC_Os02g45090, LOC_Os06g45040, LOC_Os06g47930, LOC_Os02g24740, LOC_Os04g47270, LOC_Os08g27100, LOC_Os03g61550, LOC_Os03g31134,
LOC_Os03g19570, LOC_Os09g08150, LOC_Os03g20970, LOC_Os12g38650, LOC_Os03g29250, LOC_Os01g07320, LOC_Os03g21090, LOC_Os08g06070, LOC_Os04g54410, LOC_Os02g09880, LOC_Os02g48640, LOC_Os02g08350, LOC_Os08g13850, LOC_Os03g62110, LOC_Os06g04000, LOC_Os08g15450, LOC_Os05g39080, LOC_Os03g14710, LOC_Os07g09060, LOC_Os06g49640, LOC_Os01g72930, LOC_Os03g49210, LOC_Os01g13080, LOC_Os03g63540, LOC_Os02g02290,
LOC_Os08g33720, LOC_Os12g34500, LOC_Os05g42110, LOC_Os08g06230, LOC_Os12g05560, LOC_Os01g40620, LOC_Os01g59070, LOC_Os03g46310, LOC_Os07g34390, LOC_Os02g50060, LOC_Os04g57270, LOC_Os04g13470, LOC_Os08g42010, LOC_Os02g03140, LOC_Os02g35450, LOC_Os09g28760, LOC_Os09g12500, LOC_Os01g73234, LOC_Os07g03328, LOC_Os06g05740, LOC_Os03g53730, LOC_Os03g38980, LOC_Os03g02390, LOC_Os05g03865, LOC_Os03g22570,
LOC_Os08g29370, LOC_Os12g08160, LOC_Os12g38660, LOC_Os01g03660, LOC_Os02g33790, LOC_Os07g44100, LOC_Os08g20420, LOC_Os06g01370, LOC_Os04g55860, LOC_Os12g42260, LOC_Os01g14070, LOC_Os01g49380, LOC_Os01g60480, LOC_Os03g23020, LOC_Os05g32170, LOC_Os07g02300, LOC_Os06g37210, LOC_Os12g32250, LOC_Os11g02800, LOC_Os08g11660, LOC_Os04g42030, LOC_Os10g29570, LOC_Os09g39180, LOC_Os06g45070, LOC_Os10g27120,
LOC_Os08g44520, LOC_Os08g26060, LOC_Os03g19760, LOC_Os03g50570, ChrUn.fgenesh.gene.68, LOC_Os06g16980, LOC_Os12g06650, LOC_Os03g10140, LOC_Os12g07190, LOC_Os01g42470, LOC_Os05g05840, ChrSy.fgenesh.gene.80, LOC_Os03g03870, LOC_Os01g69210, LOC_Os06g18160, LOC_Os03g56830, LOC_Os01g46460, LOC_Os10g40540, LOC_Os07g46410, LOC_Os05g50090, LOC_Os05g07030, LOC_Os02g03000, LOC_Os11g08940, LOC_Os07g43540, LOC_Os06g14170,
LOC_Os02g11940, LOC_Os09g34330, LOC_Os03g16460, LOC_Os03g44300, LOC_Os02g45880, LOC_Os03g07290, LOC_Os02g10940, LOC_Os10g32880, LOC_Os03g53880, LOC_Os04g44110, LOC_Os04g43370, LOC_Os03g44530, LOC_Os07g06440, LOC_Os03g27060, LOC_Os12g32280, LOC_Os11g33120, LOC_Os01g15020, LOC_Os08g03460, LOC_Os05g49030, LOC_Os12g43140, LOC_Os03g60520, LOC_Os05g45610, LOC_Os07g42280, LOC_Os03g52450, LOC_Os11g43620,
LOC_Os01g07490, LOC_Os12g01580, LOC_Os05g19370, LOC_Os10g41440, LOC_Os02g58090, LOC_Os08g14490, LOC_Os03g24880, LOC_Os06g05250, LOC_Os03g61700, LOC_Os05g01330, LOC_Os03g55770, LOC_Os06g44460, LOC_Os10g10280, LOC_Os04g57370, LOC_Os08g06344, LOC_Os03g04169, LOC_Os03g21130, LOC_Os02g35890, LOC_Os01g64790, LOC_Os02g10490, LOC_Os03g13480, LOC_Os06g10320, LOC_Os05g13370, LOC_Os02g57370, LOC_Os10g42500,
LOC_Os08g02130, LOC_Os04g33720, LOC_Os01g57910, LOC_Os01g20000, LOC_Os07g28800, LOC_Os03g11890, LOC_Os12g22690, LOC_Os02g35860, LOC_Os02g57510, LOC_Os02g46962, LOC_Os03g02544, LOC_Os09g29990, LOC_Os01g62120, LOC_Os10g29690, LOC_Os08g02530, LOC_Os01g61700, LOC_Os12g08220, LOC_Os04g36859, LOC_Os08g16910, LOC_Os01g52060, LOC_Os04g38700, LOC_Os03g22430, LOC_Os11g47260, LOC_Os05g48940, LOC_Os02g35580,
LOC_Os03g63420, LOC_Os01g42410, LOC_Os07g42395, LOC_Os02g43310, LOC_Os01g58754, LOC_Os07g37960, LOC_Os04g38330, LOC_Os10g20630, LOC_Os02g48850, LOC_Os02g46120, LOC_Os02g30100, LOC_Os08g37290, LOC_Os03g27460, LOC_Os10g40200, LOC_Os08g22330, LOC_Os11g02640, LOC_Os08g37320, LOC_Os02g57180, LOC_Os03g01222, LOC_Os03g10820, LOC_Os02g14710, LOC_Os09g24924, LOC_Os03g12310, LOC_Os03g53500, LOC_Os03g50940,
LOC_Os06g12060, LOC_Os10g35000, LOC_Os08g06620, LOC_Os08g37270, LOC_Os02g35060, LOC_Os01g65600, LOC_Os10g40324, LOC_Os02g24340, LOC_Os07g43980, LOC_Os11g16760, LOC_Os01g56870, LOC_Os02g02310, LOC_Os03g60920, LOC_Os02g48660, LOC_Os09g26580, LOC_Os03g21940, LOC_Os04g08060, LOC_Os04g31910, LOC_Os07g03409, LOC_Os05g38860, LOC_Os12g39130, LOC_Os06g07350, LOC_Os10g02350, LOC_Os03g22120, LOC_Os01g70450,
LOC_Os09g19980, LOC_Os01g52390, LOC_Os02g55370, LOC_Os02g42470, LOC_Os08g39900, LOC_Os03g19275, LOC_Os07g40986, LOC_Os04g57190, LOC_Os04g34030, LOC_Os10g40390, LOC_Os08g20020, LOC_Os01g13150, LOC_Os04g26890, LOC_Os05g03200, LOC_Os07g39430, LOC_Os09g23370, LOC_Os01g42990, LOC_Os05g32850, LOC_Os07g01320, LOC_Os09g20560, LOC_Os05g39200, LOC_Os01g43170, LOC_Os03g53660, LOC_Os03g11020, LOC_Os05g40240,
LOC_Os12g32284, LOC_Os02g35630, LOC_Os11g39670, LOC_Os04g02690, LOC_Os06g30400, LOC_Os05g06770, LOC_Os02g29400, LOC_Os09g24640, LOC_Os05g35170, LOC_Os07g32530, LOC_Os09g36070, LOC_Os03g17920, LOC_Os06g36760, LOC_Os05g32330, LOC_Os03g63290, LOC_Os03g09310, LOC_Os06g13090, LOC_Os05g33390, LOC_Os08g43300, LOC_Os06g44240, LOC_Os09g36180, LOC_Os02g38190, LOC_Os05g45540, LOC_Os10g26730, LOC_Os04g35250,
LOC_Os02g48690, LOC_Os03g37970, LOC_Os02g50570, LOC_Os02g43912, LOC_Os05g13960, LOC_Os09g09460, LOC_Os02g56210, LOC_Os01g05050, LOC_Os01g34190, LOC_Os05g43880, LOC_Os05g49760, LOC_Os06g48750, LOC_Os08g04170, LOC_Os05g36140, LOC_Os03g20570, LOC_Os05g43650, LOC_Os10g37490, LOC_Os02g14790, LOC_Os11g14390, LOC_Os02g38930, LOC_Os02g42210, LOC_Os01g57450, LOC_Os03g05460, LOC_Os01g55960, LOC_Os12g41930,
LOC_Os06g39880, LOC_Os07g12320, LOC_Os03g29830, LOC_Os03g11690, LOC_Os04g47170, LOC_Os08g36410, ChrUn.fgenesh.gene.73, LOC_Os07g22534, LOC_Os01g70920, LOC_Os04g46170, LOC_Os04g45940, LOC_Os06g08520, LOC_Os07g46440, LOC_Os01g45390, LOC_Os07g47380, LOC_Os04g52164, LOC_Os08g16780, LOC_Os03g07350, LOC_Os03g60740, LOC_Os07g44630, LOC_Os03g15590, LOC_Os10g36030, LOC_Os11g31120, LOC_Os02g48650, LOC_Os05g27960,
LOC_Os08g33740, LOC_Os04g02670, LOC_Os01g62670, LOC_Os03g62230, LOC_Os09g15830, LOC_Os09g38020, LOC_Os03g54030, LOC_Os03g53510, LOC_Os02g39750, LOC_Os01g07880, LOC_Os01g55670, LOC_Os10g34820, LOC_Os06g07390, LOC_Os02g02850, LOC_Os02g37862, LOC_Os06g12210, LOC_Os02g40420, LOC_Os08g15080, LOC_Os06g13650, LOC_Os01g45750, LOC_Os02g43020, LOC_Os08g34740, LOC_Os11g02450, LOC_Os05g05580, LOC_Os01g12470,
LOC_Os07g10540, LOC_Os11g05150, LOC_Os02g49280, LOC_Os08g28700, LOC_Os06g37640, LOC_Os06g06580, LOC_Os12g21798, LOC_Os05g07900, LOC_Os02g38170, LOC_Os03g48904, LOC_Os03g52475, LOC_Os02g56740, LOC_Os02g43490, LOC_Os08g23780, LOC_Os07g46520, LOC_Os05g50930, LOC_Os12g07140, LOC_Os02g06440, LOC_Os10g31864, LOC_Os04g58720, LOC_Os01g16310, LOC_Os07g06070, LOC_Os06g19730, LOC_Os09g33830, LOC_Os01g50900,
LOC_Os02g27960, LOC_Os03g18980, LOC_Os04g38630, LOC_Os10g33240, LOC_Os03g45910, LOC_Os02g55250, LOC_Os11g06590, LOC_Os08g20120, LOC_Os02g58300, LOC_Os04g18800, LOC_Os01g73750, LOC_Os11g04440, LOC_Os05g33460, LOC_Os01g03630, LOC_Os04g44540, LOC_Os02g01970, LOC_Os01g34330, LOC_Os05g16250, LOC_Os04g45610, LOC_Os10g41000, LOC_Os07g06060, LOC_Os05g36050, LOC_Os06g12510, LOC_Os03g15900, LOC_Os04g50790,
LOC_Os06g19380, LOC_Os03g32090, LOC_Os12g39690, LOC_Os03g10790, LOC_Os02g39170, LOC_Os02g40830, LOC_Os02g07240, LOC_Os01g56969, LOC_Os04g33690, LOC_Os09g13600, LOC_Os07g46800, LOC_Os02g52380, LOC_Os09g12620, LOC_Os08g34270, LOC_Os06g12360, LOC_Os01g65500, LOC_Os03g06200, LOC_Os12g13460, LOC_Os02g58510, LOC_Os02g56090, LOC_Os02g54500, LOC_Os06g19460, LOC_Os01g46450, LOC_Os03g30870, LOC_Os01g21940,
LOC_Os03g59990, LOC_Os05g35800, LOC_Os03g24200, LOC_Os05g48410, LOC_Os04g37720, LOC_Os02g13630, LOC_Os07g07709, LOC_Os03g24440, LOC_Os05g13680, LOC_Os01g05500, LOC_Os10g11340, LOC_Os12g42150, LOC_Os02g45390, LOC_Os11g37980, LOC_Os03g09190, LOC_Os06g11180, LOC_Os01g03650, LOC_Os05g07700, LOC_Os02g52820, LOC_Os12g01950, LOC_Os03g17450, LOC_Os05g02050, LOC_Os12g31840, LOC_Os01g55974, LOC_Os07g04530,
LOC_Os07g42770, LOC_Os04g47590, LOC_Os11g10330, LOC_Os03g52940, LOC_Os09g38750, LOC_Os02g56020, LOC_Os02g02690, LOC_Os10g42090, LOC_Os07g19470, LOC_Os03g57070, LOC_Os06g02590, LOC_Os06g17830, LOC_Os06g15600, LOC_Os07g33997, LOC_Os05g50360, LOC_Os03g22700, LOC_Os01g39136, LOC_Os05g05730, LOC_Os12g01922, LOC_Os01g38030, LOC_Os06g11420, LOC_Os08g42020, LOC_Os02g48130, LOC_Os06g05090, LOC_Os03g19350,
LOC_Os05g34070, LOC_Os02g08190, LOC_Os02g57560, LOC_Os07g38010, LOC_Os01g27820, LOC_Os05g28750, LOC_Os12g40279, LOC_Os01g52260, LOC_Os05g01994, LOC_Os03g47930, LOC_Os03g49590, LOC_Os08g02410, LOC_Os01g61320, LOC_Os03g04990, LOC_Os03g53740, LOC_Os04g59030, LOC_Os03g51520, LOC_Os12g42230, LOC_Os01g07610, LOC_Os02g50350, LOC_Os06g36250, LOC_Os03g03730, LOC_Os06g07090, LOC_Os09g36100, LOC_Os04g53670,
LOC_Os07g33898, LOC_Os02g57030, LOC_Os02g38480, LOC_Os07g29440, LOC_Os06g04190, LOC_Os06g30230, LOC_Os03g12238, LOC_Os12g42660, LOC_Os06g03676, LOC_Os03g53280, LOC_Os08g03550, LOC_Os11g28980, LOC_Os11g37400, LOC_Os04g31270, LOC_Os01g42370, LOC_Os03g55730, LOC_Os11g45030, LOC_Os02g46360, LOC_Os06g46870, LOC_Os02g39155, LOC_Os12g31480, LOC_Os11g20689, LOC_Os12g01574, LOC_Os03g58430, LOC_Os07g12810,
LOC_Os01g67750, LOC_Os11g34840, LOC_Os05g40300, LOC_Os02g49332, LOC_Os06g41910, LOC_Os05g32070, LOC_Os01g14360, LOC_Os07g09630, LOC_Os09g34900, LOC_Os05g25070, LOC_Os01g47360, LOC_Os12g05640, LOC_Os09g20490, LOC_Os02g41480, LOC_Os06g24500, LOC_Os05g41760, LOC_Os12g25820, LOC_Os01g70120, LOC_Os03g55880, LOC_Os03g03470, LOC_Os12g02570, LOC_Os12g01420, LOC_Os03g40930, LOC_Os02g45920, LOC_Os04g53620,
LOC_Os02g17250, LOC_Os10g05940, LOC_Os11g06680, LOC_Os12g31800, LOC_Os12g37890, LOC_Os05g01590, LOC_Os02g36000, LOC_Os04g35760, LOC_Os03g53080, LOC_Os08g09940, LOC_Os06g51160, LOC_Os06g08005, LOC_Os05g09640, LOC_Os06g13580, LOC_Os06g40020, LOC_Os10g39520, LOC_Os11g01210, LOC_Os10g18250, LOC_Os11g05556, LOC_Os05g50700, LOC_Os02g03420, LOC_Os02g46170, LOC_Os02g37000, LOC_Os01g39870, LOC_Os06g13000,
LOC_Os04g33670, LOC_Os01g65940, LOC_Os12g08210, LOC_Os05g39520, LOC_Os06g10600, LOC_Os06g20620, LOC_Os02g39740, LOC_Os03g62070, LOC_Os03g13770, LOC_Os05g48260, LOC_Os03g10780, LOC_Os12g04210, LOC_Os06g11330, LOC_Os06g07474, LOC_Os01g62040, LOC_Os07g47580, LOC_Os03g44890, LOC_Os02g35880, LOC_Os09g24570, LOC_Os09g29370, LOC_Os01g55020, LOC_Os01g42700, LOC_Os12g36980, LOC_Os02g43380, LOC_Os01g17010,
LOC_Os10g36610, LOC_Os03g15810, LOC_Os05g04850, LOC_Os01g37920, LOC_Os08g32610, LOC_Os09g02530, LOC_Os04g40320, LOC_Os07g05110, LOC_Os06g06270, LOC_Os07g12660, LOC_Os10g08230, LOC_Os01g69060, LOC_Os07g34730, LOC_Os03g15940, LOC_Os04g24520, LOC_Os07g10400, LOC_Os03g18520, LOC_Os03g15200, LOC_Os01g66180, LOC_Os01g10460, LOC_Os06g16290, LOC_Os08g20610, LOC_Os03g20190, LOC_Os05g06014, LOC_Os03g24560,
LOC_Os06g16440, LOC_Os10g41790, LOC_Os02g14620, LOC_Os06g24370, LOC_Os07g05700, LOC_Os09g39380, LOC_Os02g26260, LOC_Os07g46240, LOC_Os04g31190, LOC_Os12g23150, LOC_Os07g12590, LOC_Os10g28580, LOC_Os03g18510, LOC_Os12g37640, LOC_Os04g32600, LOC_Os05g45580, LOC_Os09g27240, LOC_Os03g12790, LOC_Os01g17040, LOC_Os06g04650, LOC_Os11g31630, LOC_Os05g28090, LOC_Os02g55630, LOC_Os02g44480, LOC_Os08g39480,
LOC_Os12g01260, LOC_Os07g10590, LOC_Os01g59720, LOC_Os08g31110, LOC_Os10g35140, LOC_Os11g04050, LOC_Os01g14440, LOC_Os02g07350, LOC_Os01g42140, LOC_Os09g24240, LOC_Os05g15360, LOC_Os06g46240, LOC_Os08g25140, LOC_Os01g40980, LOC_Os04g08815, LOC_Os01g18440, LOC_Os12g39650, LOC_Os03g58720, LOC_Os02g40410, LOC_Os04g44670, LOC_Os01g11580, LOC_Os01g62210, LOC_Os04g40880, LOC_Os07g09620, LOC_Os06g01960,
LOC_Os05g05620, LOC_Os03g21020, LOC_Os07g06410, LOC_Os03g19690, LOC_Os01g73230, LOC_Os02g07960, LOC_Os07g10610, LOC_Os05g41250, LOC_Os03g55784, LOC_Os03g20750, LOC_Os04g34970, LOC_Os03g25470, LOC_Os01g32920, LOC_Os12g25860, LOC_Os02g02990, LOC_Os01g05850

Family: ERF
